Prkar1b
Organism: Rattus norvegicus (translated from human by orthology)
Evidence: text mining, prediction, high-throughput screens or automatic expansion of pathway diagrams; not curated as such by hand
Identifier: F1M9X5

Text-mined or predicted regulation:
1. Gsk3b acts on Prkar1b [NetworKIN; PMID 17570479]
2. Rps6ka3 acts on Prkar1b [NetworKIN; PMID 17570479]
3. Transcription factors without a cited paper, each regulates transcription of Prkar1b: A0A8I5ZMQ8, A6KC47, Egr1, Esr1, Ets1, Fos, Foxa1, Gata2, Gata3, Hnf4a, Mitf, Spi1, Tfap2c [PAZAR, DoRothEA confidence D]; A6HTZ6, A6I0N3, Bmal1, Clock, E2f6, Hsf1, Irf9, Kdm5b, Mbd2, Tcf3, Zfp644, Zfx [ReMap, DoRothEA confidence D]; Myc [ENCODE-proximal, HOCOMOCO, JASPAR, ReMap, DoRothEA confidence C]; Nr2f1 [JASPAR, ReMap, DoRothEA confidence C]; Setdb1 [ENCODE-proximal, ReMap, DoRothEA confidence D]; Zfp263 [PAZAR, ReMap, DoRothEA confidence B]